Organism: Rhizobium metallidurans. Proteins placed by automatic annotation (unreviewed entries).

Sub-pathway: UDP from UMP (UMPK route)
Step 1 of 1: UMP kinase (EC 2.7.4.22). Genes: pyrH (GGQ67_001885, A0A7W6CPV3)
  UMP + ATP = UDP + ADP [RHEA:24400]

Sub-pathway: CTP from UDP
Step 2 of 2: CTP synthase (glutamine hydrolyzing) (EC 6.3.4.2). Genes: pyrG (GGQ67_002252, A0A7W6CQJ0)
  UTP + L-glutamine + ATP + H2O = CTP + L-glutamate + ADP + phosphate + 2 H(+) [RHEA:26426]
  L-glutamine + H2O = L-glutamate + NH4(+) [RHEA:15889]
  UTP + NH4(+) + ATP = CTP + ADP + phosphate + 2 H(+) [RHEA:16597]

Pathway: CTP biosynthesis via de novo pathway (pyrimidine metabolism) in Rhizobium metallidurans.
